Organism: Zea mays
Source: MapMan bin assignment (PLAZA 5.0)

Polygalacturonase activities (9):
LOC100191933, LOC100273736, LOC100279594, LOC100282388, LOC100284545, LOC103632591, LOC103644217, LOC103644218, LOC103644219

Pectate lyase (10):
LOC100281162, LOC542245, LOC100281581, LOC100284356, LOC109939369, LOC103636583, LOC107275230, LOC100273705, LOC100502180, LOC100284055

Acetylesterase (10):
LOC100191660, LOC100274042, LOC100280212, LOC100284816, LOC100285650, LOC100382269, LOC100383497, LOC103636409, LOC103649870, LOC103652245

MapMan bin: Cell wall organisation > pectin > modification and degradation
Identifier: 21.3.5
Parent bin: Cell wall organisation > pectin
Child terms with annotated genes: Cell wall organisation > pectin > modification and degradation > polygalacturonase activities (9); Cell wall organisation > pectin > modification and degradation > pectate lyase (10); Cell wall organisation > pectin > modification and degradation > pectin acetylesterase (10)
